A KEGG organism pathway
Organism: Slackia heliotrinireducens (Prokaryotes > Bacteria > Actinomycetota > Slackia)
Genes are placed on KEGG's reference pathway by orthology. The organism may not use every step.

[Reactions]
L-Glutamate => gamma-L-Glutamyl-L-cysteine. ATP + L-Glutamate + L-Cysteine <=> ADP + Orthophosphate + gamma-L-Glutamyl-L-cysteine (R00894, EC 6.3.2.2). Catalysed by glutamate---cysteine ligase: Shel_04720.
Glutathione => Glutathione disulfide. Hydrogen peroxide + 2 Glutathione <=> Glutathione disulfide + 2 H2O (R00274, EC 1.11.1.9). Catalysed by glutathione peroxidase: Shel_20790.
NADP+ => NADPH. Isocitrate + NADP+ <=> 2-Oxoglutarate + CO2 + NADPH + H+ (R00267, EC 1.1.1.42). Catalysed by isocitrate dehydrogenase: Shel_06080.

This pathway is Glutathione metabolism - Slackia heliotrinireducens.
KEGG pathway shi00480
Class: Metabolism > Metabolism of other amino acids
